Target: Krt5
Organism: Rattus norvegicus (translated from human by orthology)
Identifier: Q6P6Q2
Protein name: Keratin, type II cytoskeletal 5

Regulation collected from pathway and interaction resources:
1. Signalling regulators without a cited paper, each activates Krt5: Fos, Jun, Tp63 [Wang]
2. Signalling regulators without a cited paper, each inhibits Krt5: Nr3c1 [Wang]
3. A6HJD2 induces transcription of Krt5 [TRRUST; PMID 16241993, 19882246]
4. A0A0G2JSI8 regulates transcription of Krt5 [HTRIdb; PMID 20610535]
5. Ctnnb1 induces transcription of Krt5 [TFactS; PMID 12782598]
6. Sp1 (Transcription factor Sp1) induces transcription of Krt5 [ENCODE-distal, RegNetwork, TRED, TRRUST, DoRothEA confidence A; PMID 12024040]
7. Tfap2a induces transcription of Krt5 [ARACNe-GTEx, RegNetwork, TRED, TRRUST, DoRothEA confidence A; PMID 12024040]
8. Phosphorylation at Thr24 by Cdk1 [PhosphoSite]
9. Phosphorylation at Ser33 by Aurkb [PhosphoSite]
10. Phosphorylation at Thr147 by Cdk1 [PhosphoSite]
11. Phosphorylation at Thr162 by Rock1 [PhosphoSite]
12. Binding partners, no direction known: A0A0G2K8J9 [HuRI, IntAct; PMID 25416956, 32296183]; A0A8I5ZTU1 [HuRI, IntAct; PMID 25416956, 32296183]; Alox12 [HPRD, Lit-BM-17, MPPI; PMID 10727209]; Apc [SPIKE; PMID 20936779]; Dsp [DIP, HPRD; PMID 7525601]; Krt14 [DIP, HINT, HPRD, IntAct; PMID 22705788, 10852826, 31995743, 8636216]; Krt18 [BioGRID, HINT, HPRD; PMID 9786957, 36949045]; Krt18 [BioGRID, HINT, HPRD; PMID 9786957, 36949045]; Krt31 [HuRI, IntAct; PMID 25416956, 32296183]; Krt33a [HuRI, IntAct; PMID 25416956, 32296183]; Krt40 [HuRI, IntAct; PMID 25416956, 32296183]; Tchp [HINT, HPRD; PMID 15731013, 15731015]